L-histidine biosynthesis in Leifsonia soli

Class: Amino-acid biosynthesis. Proteins placed by automatic annotation (unreviewed entries).

Sub-pathway: L-histidine from 5-phospho-alpha-D-ribose 1-diphosphate
Step 1 of 9: ATP phosphoribosyltransferase (EC 2.4.2.17). Genes: hisG (BJ963_001182, A0A852SYA6)
  1-(5-phospho-beta-D-ribosyl)-ATP + diphosphate = 5-phospho-alpha-D-ribose 1-diphosphate + ATP [RHEA:18473]
Step 2 of 9: phosphoribosyl-ATP diphosphatase (EC 3.6.1.31). Genes: hisE (BJ963_001183, A0A852SYN2)
  1-(5-phospho-beta-D-ribosyl)-ATP + H2O = 1-(5-phospho-beta-D-ribosyl)-5'-AMP + diphosphate + H(+) [RHEA:22828]
Step 3 of 9: phosphoribosyl-AMP cyclohydrolase (EC 3.5.4.19); phosphoribosyl-ATP diphosphatase (EC 3.6.1.31). Genes: hisI (BJ963_001180, A0A852SYA8)
  1-(5-phospho-beta-D-ribosyl)-5'-AMP + H2O = 1-(5-phospho-beta-D-ribosyl)-5-[(5-phospho-beta-D-ribosylamino)methylideneamino]imidazole-4-carboxamide [RHEA:20049]
  1-(5-phospho-beta-D-ribosyl)-ATP + H2O = 1-(5-phospho-beta-D-ribosyl)-5'-AMP + diphosphate + H(+) [RHEA:22828]
Step 4 of 9: 1-(5-phosphoribosyl)-5-[(5-phosphoribosylamino)methylideneamino]imidazole-4-carboxamide isomerase (EC 5.3.1.16). Genes: hisA (BJ963_001418, A0A852SXS1)
  1-(5-phospho-beta-D-ribosyl)-5-[(5-phospho-beta-D-ribosylamino)methylideneamino]imidazole-4-carboxamide = 5-[(5-phospho-1-deoxy-D-ribulos-1-ylimino)methylamino]-1-(5-phospho-beta-D-ribosyl)imidazole-4-carboxamide [RHEA:15469]
Step 5 of 9: imidazole glycerol-phosphate synthase (EC 4.3.2.10). Genes: hisF (BJ963_001181, A0A852SYC3)
  5-[(5-phospho-1-deoxy-D-ribulos-1-ylimino)methylamino]-1-(5-phospho-beta-D-ribosyl)imidazole-4-carboxamide + L-glutamine = D-erythro-1-(imidazol-4-yl)glycerol 3-phosphate + 5-amino-1-(5-phospho-beta-D-ribosyl)imidazole-4-carboxamide + L-glutamate + H(+) [RHEA:24793]
Step 5 of 9: imidazole glycerol-phosphate synthase (EC 4.3.2.10); glutaminase (EC 3.5.1.2). Genes: hisH (BJ963_001419, A0A852SZP6)
  5-[(5-phospho-1-deoxy-D-ribulos-1-ylimino)methylamino]-1-(5-phospho-beta-D-ribosyl)imidazole-4-carboxamide + L-glutamine = D-erythro-1-(imidazol-4-yl)glycerol 3-phosphate + 5-amino-1-(5-phospho-beta-D-ribosyl)imidazole-4-carboxamide + L-glutamate + H(+) [RHEA:24793]
  L-glutamine + H2O = L-glutamate + NH4(+) [RHEA:15889]
Step 6 of 9: imidazoleglycerol-phosphate dehydratase (EC 4.2.1.19). Genes: hisB (BJ963_001420, A0A852SZ12)
  D-erythro-1-(imidazol-4-yl)glycerol 3-phosphate = 3-(imidazol-4-yl)-2-oxopropyl phosphate + H2O [RHEA:11040]
Step 7 of 9: histidinol-phosphate transaminase (EC 2.6.1.9). Genes: hisC (BJ963_001421, A0A852SZ44)
  L-histidinol phosphate + 2-oxoglutarate = 3-(imidazol-4-yl)-2-oxopropyl phosphate + L-glutamate [RHEA:23744]
Step 8 of 9: histidinol-phosphatase (EC 3.1.3.15). Genes: BJ963_000593 (A0A852SWW0)
  L-histidinol phosphate + H2O = L-histidinol + phosphate [RHEA:14465]
Step 9 of 9: histidinol dehydrogenase (EC 1.1.1.23). Genes: hisD (BJ963_001333, A0A852SZ38)
  L-histidinol + 2 NAD(+) + H2O = L-histidine + 2 NADH + 3 H(+) [RHEA:20641]
